DNA replication Initiation

Organism: Vitis vinifera
Source: Plant Reactome R-VVN-9675824; GO: DNA replication initiation (GO:0006270)

Inferred computationally, by protein orthology, from the curated rice pathway; names of forms and residue numbers follow that pathway's proteins.

Parent pathway: Synthesis of DNA

Steps, following the curated links (steps without a link are placed after those that make their inputs):

Reaction 1: Formation of GINS complex
Vitvi09g00554 + Vitvi16g00109 + Vitvi13g00045 + Homologues of SLD5 → GINS complex
Compartment: nucleoplasm
Where:
  Homologues of SLD5 = any of Vitvi05g01777, Vitvi05g01808
  GINS complex = complex of Vitvi09g00554, Vitvi16g00109, Vitvi13g00045, Homologues of SLD5
Leads to: step 2

Reaction 2: Recruitment of multiple proteins at replication fork
Vitvi12g00022 + GINS complex + MCM2-7 + Replication Fork → Unwinding complex at replication fork
Compartment: nucleoplasm
Where:
  MCM2-7 = complex of Vitvi01g01799, Vitvi10g00754, Vitvi03g00023, Vitvi11g00619, Vitvi07g01061, Vitvi07g00411
  Unwinding complex at replication fork = complex of Replication Fork, Vitvi12g00022, GINS complex, MCM2-7

Reaction 3: Synthesis of 6-10 nucelotide RNA primer at origin
DNA polymerase alpha:primase:POLE:origin complex + NTP → POLE + RNA primer:origin duplex:DNA polymerase alpha:primase complex
Compartment: nucleoplasm
Catalysed by: DNA polymerase alpha:primase:POLE:origin complex, DNA-directed RNA polymerase activity (EC 2.7.7.6)
Where:
  DNA polymerase alpha:primase:POLE:origin complex = complex of Vitvi07g01731, Vitvi01g01559, Vitvi05g00990, Ghost homologue of POLA4, 2 Ghost homologue of POLE1, Ghost homologue of POLE2, Vitvi17g00445, origin of replication
  NTP = any of ATP, CTP, GTP, UTP
  POLE = complex of Ghost homologue of POLE1, Vitvi17g00445
  RNA primer:origin duplex:DNA polymerase alpha:primase complex = complex of RNA primer, origin of replication, DNA polymerase alpha:primase
  DNA polymerase alpha:primase = complex of Vitvi07g01731, Vitvi01g01559, Vitvi05g00990, Ghost homologue of POLA4
Follows, from another pathway: Binding of DNA polymerase alpha:primase at origin (in Activation of pre-replication complex)
Leads to: step 4

Reaction 4: Synthesis of 20 nucelotide primer at origin
RNA primer:origin duplex:DNA polymerase alpha:primase complex + dATP + dCTP + dGTP + dTTP → RNA primer:origin duplex:DNA primer
Compartment: nucleoplasm
Catalysed by: DNA polymerase alpha:primase, DNA-directed DNA polymerase activity (EC 2.7.7.7)
Where:
  RNA primer:origin duplex:DNA primer = complex of DNA primer, RNA primer:origin duplex:DNA polymerase alpha:primase complex
Leads on, in another pathway, to: Binding of RFC (in Leading strand synthesis)

Reaction 5: MCM2-7 mediated fork unwinding
Replication Fork → Unwound Replication Fork
Compartment: nucleoplasm
Catalysed by: MCM2-7, helicase activity
Leads on, in another pathway, to: Leading strand synthesis; Lagging strand synthesis

Genes (16): Vitvi01g01559, Vitvi01g01799, Vitvi03g00023, Vitvi05g00990, Vitvi05g01777, Vitvi05g01808, Vitvi07g00411, Vitvi07g01061, Vitvi07g01731, Vitvi09g00554, Vitvi10g00754, Vitvi11g00619, Vitvi12g00022, Vitvi13g00045, Vitvi16g00109, Vitvi17g00445